Pathway: Biosynthesis of ansamycins - Nocardiopsis changdeensis
KEGG pathway ncg01051
Organism: Nocardiopsis changdeensis (Prokaryotes > Bacteria > Actinomycetota > Nocardiopsis)
The steps and any description are KEGG's general ones. This genome's genes are matched to them by orthology.
Only part of this genome's gene assignments is listed here.
Class: Metabolism > Metabolism of terpenoids and polyketides

## Reactions
Aminofructose 6-phosphate => Iminoerythrose 4-phosphate. Aminofructose 6-phosphate + D-Ribose 5-phosphate <=> Iminoerythrose 4-phosphate + Sedoheptulose 7-phosphate (R06590, EC 2.2.1.1). Catalysed by transketolase: KGD84_04540, KGD84_10360.
